Pathway: Protein processing in endoplasmic reticulum - Bradyrhizobium icense
KEGG pathway bic04141
Organism: Bradyrhizobium icense (Prokaryotes > Bacteria > Alphaproteobacteria > Bradyrhizobium)
Projected from a reference pathway through KEGG orthologs, so not all of it need apply to this organism.
Class: Genetic Information Processing > Folding, sorting and degradation

[Genes]
  LMTR13_34135: molecular chaperone HtpG [K04079]
  LMTR13_37580: heat-shock protein [K13993]
